superpathway of geranylgeranyldiphosphate biosynthesis I (via mevalonate)

Organism: Phyllostachys edulis
Source: MosobambooCyc enzyme list, placed on PMN pathways by enzyme name (computationally predicted pathway/genome database)

Identifier: PWY-5910
Synonyms: GGPP biosynthesis
Pathway class: Diterpenoid Biosynthesis; Geranylgeranyl Diphosphate Biosynthesis
Sub-pathways: geranylgeranyl diphosphate biosynthesis; trans, trans-farnesyl diphosphate biosynthesis; mevalonate pathway I
Linked pathways: geranylgeranyl diphosphate -> geranylgeranyl diphosphate + a protein that ends with a CaaL sequence => a geranylgeranylated protein that ends with a CaaL sequence + diphosphate -> geranylgeranyl diphosphate + a protein that ends with a CaaL sequence => a geranylgeranylated protein that ends with a CaaL sequence + diphosphate
Evidence in the reference record: computational

Summary (from the reference record of this pathway):
Geranylgeranyl diphosphate (also known as geranylgeranyl pyrophosphate, or GGPP) is a crucial compound involved in the biosynthesis of a number of classes of metabolites and geranylgeranyl diphosphate is also used in posttranslational modifications of proteins (geranylgeranylation) which is important for membrane adhesion as well as the function of some proteins [PMID 11500541, 16183844]. In Arabidopsis, GGPP can be made in the cytosol, via mevalonate (depicted in this pathway), or in the plastid, via MEP, (shown in superpathway of geranylgeranyl diphosphate biosynthesis II (via MEP)). The GGPP made in these different locations has different fates. In plants, cytosolic GGPP is mainly used in the geranylgeranylation of proteins [PMID 12427975]. The GGPP synthesized in the plastids is an intermediate in the biosynthesis of essentail compounds such as chlorophylls, carotenoids, tocopherols, plastoquinones, and gibberellins [PMID 12427975], as well as a variety of secondary metabolites. GGPP may be synthesized from (2E,6E)-farnesyl diphosphate either by dedicated enzymes, such as the farnesyltranstransferase of Saccharomyces cerevisiae S288C, or by the action of polyprenyl transferases such as the solanesyl diphosphate synthase from Rhodobacter capsulatus or octaprenyl diphosphate synthase from Escherichia coli K12. It should be noted that the building blocks for (2E,6E)-farnesyl diphosphate are synthesized in different organisms by different pathways. While most eukaryotes and some bacteria use the mevalonate pathway I, most bacteria, as well as green algae utilize the methylerythritol phosphate pathway I (as described in the two superpathways superpathway of geranylgeranyldiphosphate biosynthesis I (via mevalonate) and superpathway of geranylgeranyl diphosphate biosynthesis II (via MEP)).

Steps:
[trans, trans-farnesyl diphosphate biosynthesis]
1. prenyl diphosphate <=> 3-methylbut-3-en-1-yl diphosphate (EC 5.3.3.2; IPPISOM-RXN)
   enzyme: isopentenyl-diphosphate Delta-isomerase, encoded by PH02Gene21227, PH02Gene49524, PH02Gene08685, PH02Gene44781, PH02Gene41614
2. prenyl diphosphate + 3-methylbut-3-en-1-yl diphosphate => geranyl diphosphate + diphosphate (EC 2.5.1.1; GPPSYN-RXN)
   enzyme: geranyl diphosphate synthase, encoded by PH02Gene17903, PH02Gene13327, PH02Gene43034, PH02Gene32575
3. geranyl diphosphate + 3-methylbut-3-en-1-yl diphosphate => (2E,6E)-farnesyl diphosphate + diphosphate (EC 2.5.1.10; FPPSYN-RXN)
   enzyme: farnesyl diphosphate synthase, encoded by PH02Gene20656, PH02Gene27528, PH02Gene38408, PH02Gene21106, PH02Gene17903, PH02Gene13327, PH02Gene32575, PH02Gene40477, PH02Gene40478, PH02Gene00438, PH02Gene49516, PH02Gene06534, PH02Gene34705
   follows step 1
[geranylgeranyl diphosphate biosynthesis]
4. (2E,6E)-farnesyl diphosphate + 3-methylbut-3-en-1-yl diphosphate => geranylgeranyl diphosphate + diphosphate (EC 2.5.1.29; FARNESYLTRANSTRANSFERASE-RXN)
   enzyme: geranylgeranyl diphosphate synthase, encoded by PH02Gene09204, PH02Gene04524, PH02Gene14426, PH02Gene39583, PH02Gene27528, PH02Gene38408, PH02Gene01535, PH02Gene10977, PH02Gene21106, PH02Gene36024, PH02Gene09998, PH02Gene12791, PH02Gene12752, PH02Gene17903, PH02Gene13327, PH02Gene13425, PH02Gene21709, PH02Gene48225, PH02Gene48273, PH02Gene32575, PH02Gene08799, PH02Gene15873, PH02Gene17029, PH02Gene38318, PH02Gene01721, PH02Gene06534, PH02Gene06571, PH02Gene01451, PH02Gene34705, PH02Gene42647
[mevalonate pathway I]
5. 2 acetyl-CoA <=> acetoacetyl-CoA + coenzyme A (EC 2.3.1.16, 2.3.1.9; ACETYL-COA-ACETYLTRANSFER-RXN)
   enzyme: acetyl-CoA acetyltransferase, encoded by PH02Gene13285, PH02Gene24433, PH02Gene48866, PH02Gene18739, PH02Gene19660
6. acetoacetyl-CoA + H2O + acetyl-CoA => H+ + coenzyme A + (S)-3-hydroxy-3-methylglutaryl-CoA (EC 2.3.3.10; HYDROXYMETHYLGLUTARYL-COA-SYNTHASE-RXN)
   enzyme: hydroxymethyl glutaryl-CoA synthase, encoded by PH02Gene21584, PH02Gene07204, PH02Gene17684, PH02Gene00923, PH02Gene16160, PH02Gene37687, PH02Gene17091
7. 2 H+ + 2 NADPH + (S)-3-hydroxy-3-methylglutaryl-CoA <=> 2 NADP+ + coenzyme A + (R)-mevalonate (EC 1.1.1.34; 1.1.1.34-RXN)
   enzyme: hydroxymethylglutaryl-CoA reductase, encoded by PH02Gene11137, PH02Gene12621, PH02Gene16789, PH02Gene04633, PH02Gene07047, PH02Gene25183, PH02Gene36304, PH02Gene50283
8. (R)-mevalonate + ATP <=> H+ + (R)-5-phosphomevalonate + ADP (EC 2.7.1.36; MEVALONATE-KINASE-RXN)
   enzyme: mevalonate kinase, encoded by PH02Gene37510, PH02Gene01687
9. (R)-5-phosphomevalonate + ATP <=> (R)-mevalonate diphosphate + ADP (EC 2.7.4.2; PHOSPHOMEVALONATE-KINASE-RXN)
   enzyme: phosphomevalonate kinase, encoded by PH02Gene03556, PH02Gene14103, PH02Gene21321, PH02Gene32702, PH02Gene37737
10. (R)-mevalonate diphosphate + ATP => phosphate + CO2 + 3-methylbut-3-en-1-yl diphosphate + ADP (EC 4.1.1.33; DIPHOSPHOMEVALONTE-DECARBOXYLASE-RXN)
   enzyme: diphosphomevalonate decarboxylase, encoded by PH02Gene20453, PH02Gene32245, PH02Gene03038, PH02Gene22749, PH02Gene47371, PH02Gene01632, PH02Gene48826, PH02Gene06879

Genes (76): PH02Gene21227, PH02Gene49524, PH02Gene08685, PH02Gene44781, PH02Gene41614, PH02Gene17903, PH02Gene13327, PH02Gene43034, PH02Gene32575, PH02Gene20656, PH02Gene27528, PH02Gene38408, PH02Gene21106, PH02Gene40477, PH02Gene40478, PH02Gene00438, PH02Gene49516, PH02Gene06534, PH02Gene34705, PH02Gene09204, PH02Gene04524, PH02Gene14426, PH02Gene39583, PH02Gene01535, PH02Gene10977, PH02Gene36024, PH02Gene09998, PH02Gene12791, PH02Gene12752, PH02Gene13425, PH02Gene21709, PH02Gene48225, PH02Gene48273, PH02Gene08799, PH02Gene15873, PH02Gene17029, PH02Gene38318, PH02Gene01721, PH02Gene06571, PH02Gene01451, PH02Gene42647, PH02Gene13285, PH02Gene24433, PH02Gene48866, PH02Gene18739, PH02Gene19660, PH02Gene21584, PH02Gene07204, PH02Gene17684, PH02Gene00923, PH02Gene16160, PH02Gene37687, PH02Gene17091, PH02Gene11137, PH02Gene12621, PH02Gene16789, PH02Gene04633, PH02Gene07047, PH02Gene25183, PH02Gene36304, PH02Gene50283, PH02Gene37510, PH02Gene01687, PH02Gene03556, PH02Gene14103, PH02Gene21321, PH02Gene32702, PH02Gene37737, PH02Gene20453, PH02Gene32245, PH02Gene03038, PH02Gene22749, PH02Gene47371, PH02Gene01632, PH02Gene48826, PH02Gene06879
